Pyrimidine biosynthesis in Thiosulfativibrio zosterae AkT22

Genome GCF_011398155.1 (Gammaproteobacteria); 9 of 10 orthologous groups present.

- PyrB, Asparta (COG0540; Hte carbamoyltransferase, catalytic subunit): THMIRH_RS02510 (WP_173290446.1, 340 aa)
- AllB, Dihydroorotase (COG0044; EC 3.5.2.3): THMIRH_RS01635 (WP_173290123.1, 445 aa), THMIRH_RS02505 (WP_173290444.1, 429 aa)
- PyrD, Dihydroorotate dehydrogenase (COG0167; EC 1.3.5.2): THMIRH_RS00405 (WP_173289664.1, 382 aa), THMIRH_RS01240 (WP_173289987.1, 315 aa)
- PyrE, Orotate phosphoribosyltransferase (COG0461; EC 2.4.2.10): THMIRH_RS01595 (WP_173290105.1, 214 aa)
- PyrF, Orotidine-5'-phosphate decarboxylase (COG0284; EC 4.1.1.23): THMIRH_RS06770 (WP_173291368.1, 231 aa)
- Adk, Adenylate kinase (COG0563; EC 2.7.4.3): THMIRH_RS10765 (WP_173292092.1, 216 aa)
- PyrH, Uridylate kinase (COG0528; EC 2.7.4.22): THMIRH_RS07130 (WP_173291437.1, 239 aa)
- Ndk, Nucleoside diphosphate kinase (COG0105; EC 2.7.4.6): THMIRH_RS03670 (WP_173290820.1, 144 aa)
- PyrG, CTP synthase (UTP-ammonia lyase) (COG0504; EC 6.3.4.2): THMIRH_RS07775 (WP_173291551.1, 540 aa)
Not found in this genome: PyrC (COG0418)
